IMP biosynthesis via de novo pathway in Spiroplasma syrphidicola EA-1

Class: Purine metabolism. Proteins placed by automatic annotation (unreviewed entries).

Sub-pathway: 5-amino-1-(5-phospho-D-ribosyl)imidazole-4-carboxamide from 5-amino-1-(5-phospho-D-ribosyl)imidazole-4-carboxylate
Step 2 of 2: adenylosuccinate lyase (EC 4.3.2.2). Genes: purB (SSYRP_v1c01860, R4U323)
  (2S)-2-[5-amino-1-(5-phospho-beta-D-ribosyl)imidazole-4-carboxamido]succinate = 5-amino-1-(5-phospho-beta-D-ribosyl)imidazole-4-carboxamide + fumarate [RHEA:23920]
  N(6)-(1,2-dicarboxyethyl)-AMP = fumarate + AMP [RHEA:16853]
